Xylan degradation in Pseudopedobacter saltans DSM 12145

Class: Glycan degradation. Proteins placed by automatic annotation (unreviewed entries).

Other members. Genes: Pedsa_2554 (F0S4T0)
